L-valine degradation in Baryphthengus martii

Class: Amino-acid degradation. Proteins placed by automatic annotation (unreviewed entries).

Member: 3-hydroxyisobutyryl-CoA hydrolase (EC 3.1.2.4). Genes: Hibch (BARMAR_R05928, A0A7K9EFL5)
  3-hydroxy-2-methylpropanoyl-CoA + H2O = 3-hydroxy-2-methylpropanoate + CoA + H(+) [RHEA:20888]
